Organism: Cucumis sativus
Source: MapMan bin assignment (MapMan store resource 536)

Genes assigned to this bin (1):
- csav3_5g028700

MapMan bin: Chromatin organisation > post-translational histone modification > histone methylation > lysine methylation > class-I histone methyltransferase activities > PRC2 histone methylation complex > associated protein factors > histone H3 demethylase (ICU11/CP)
Identifier: 12.3.1.1.2.1.2.7
Parent bin: Chromatin organisation > post-translational histone modification > histone methylation > lysine methylation > class-I histone methyltransferase activities > PRC2 histone methylation complex > associated protein factors
